Protein glycosylation in Pisolithus tinctorius Marx 270

Class: Protein modification. Proteins placed by automatic annotation (unreviewed entries).

Member: UDP-N-acetylglucosamine--dolichyl-phosphate N-acetylglucosaminephosphotransferase (EC 2.7.8.15). Genes: M404DRAFT_999278 (A0A0C3K8Y4)
  a di-trans,poly-cis-dolichyl phosphate + UDP-N-acetyl-alpha-D-glucosamine = an N-acetyl-alpha-D-glucosaminyl-diphospho-di-trans,poly-cis-dolichol + UMP [RHEA:13289]
Member: dolichyl-phosphate-mannose--protein mannosyltransferase (EC 2.4.1.109). Genes: M404DRAFT_168356 (A0A0C3N010), M404DRAFT_995247 (A0A0C3PAW4)
  a di-trans,poly-cis-dolichyl beta-D-mannosyl phosphate + L-seryl-[protein] = 3-O-(alpha-D-mannosyl)-L-seryl-[protein] + a di-trans,poly-cis-dolichyl phosphate + H(+) [RHEA:17377]
  a di-trans,poly-cis-dolichyl beta-D-mannosyl phosphate + L-threonyl-[protein] = 3-O-(alpha-D-mannosyl)-L-threonyl-[protein] + a di-trans,poly-cis-dolichyl phosphate + H(+) [RHEA:53396]
Member: dolichyl-phosphate beta-D-mannosyltransferase (EC 2.4.1.83). Genes: M404DRAFT_998122 (A0A0C3P2X4)
  a di-trans,poly-cis-dolichyl phosphate + GDP-alpha-D-mannose = a di-trans,poly-cis-dolichyl beta-D-mannosyl phosphate + GDP [RHEA:21184]
Member: dolichyl-diphosphooligosaccharide--protein glycotransferase (EC 2.4.99.18). Genes: M404DRAFT_135537 (A0A0C3JFN6)
  a di-trans,poly-cis-dolichyl diphosphooligosaccharide + L-asparaginyl-[protein] = N(4)-(oligosaccharide-(1->4)-N-acetyl-beta-D-glucosaminyl-(1->4)-N-acetyl-beta-D-glucosaminyl)-L-asparaginyl-[protein] + a di-trans,poly-cis-dolichyl diphosphate + H(+) [RHEA:22980]
Member: GDP-Man:Man2GlcNAc2-PP-dolichol alpha-1,6-mannosyltransferase (EC 2.4.1.257); GDP-Man:Man1GlcNAc2-PP-dolichol alpha-1,3-mannosyltransferase (EC 2.4.1.132). Genes: M404DRAFT_954452 (A0A0C3K2X7)
  an alpha-D-Man-(1->3)-beta-D-Man-(1->4)-beta-D-GlcNAc-(1->4)-alpha-D-GlcNAc-diphospho-di-trans,poly-cis-dolichol + GDP-alpha-D-mannose = an alpha-D-Man-(1->3)-[alpha-D-Man-(1->6)]-beta-D-Man-(1->4)-beta-D-GlcNAc-(1->4)-alpha-D-GlcNAc-diphospho-di-trans,poly-cis-dolichol + GDP + H(+) [RHEA:29519]
  a beta-D-Man-(1->4)-beta-D-GlcNAc-(1->4)-alpha-D-GlcNAc-diphospho-di-trans,poly-cis-dolichol + GDP-alpha-D-mannose = an alpha-D-Man-(1->3)-beta-D-Man-(1->4)-beta-D-GlcNAc-(1->4)-alpha-D-GlcNAc-diphospho-di-trans,poly-cis-dolichol + GDP + H(+) [RHEA:29515]
Member: dolichyl-P-Man:Man5GlcNAc2-PP-dolichol alpha-1,3-mannosyltransferase (EC 2.4.1.258). Genes: M404DRAFT_12504 (A0A0C3PHR2)
  an alpha-D-Man-(1->2)-alpha-D-Man-(1->2)-alpha-D-Man-(1->3)-[alpha-D-Man-(1->6)]-beta-D-Man-(1->4)-beta-D-GlcNAc-(1->4)-alpha-D-GlcNAc-diphospho-di-trans,poly-cis-dolichol + a di-trans,poly-cis-dolichyl beta-D-mannosyl phosphate = an alpha-D-Man-(1->2)-alpha-D-Man-(1->2)-alpha-D-Man-(1->3)-[alpha-D-Man-(1->3)-alpha-D-Man-(1->6)]-beta-D-Man-(1->4)-beta-D-GlcNAc-(1->4)-alpha-D-GlcNAc-diphospho-di-trans,poly-cis-dolichol + a di-trans,poly-cis-dolichyl phosphate + H(+) [RHEA:29527]
Member: dolichyl-P-Man:Man7GlcNAc2-PP-dolichol alpha-1,6-mannosyltransferase (EC 2.4.1.260). Genes: M404DRAFT_61355 (A0A0C3KZW1)
  an alpha-D-Man-(1->2)-alpha-D-Man-(1->2)-alpha-D-Man-(1->3)-[alpha-D-Man-(1->2)-alpha-D-Man-(1->3)-alpha-D-Man-(1->6)]-beta-D-Man-(1->4)-beta-D-GlcNAc-(1->4)-alpha-D-GlcNAc-diphospho-di-trans,poly-cis-dolichol + a di-trans,poly-cis-dolichyl beta-D-mannosyl phosphate = an alpha-D-Man-(1->2)-alpha-D-Man-(1->2)-alpha-D-Man-(1->3)-[alpha-D-Man-(1->2)-alpha-D-Man-(1->3)-[alpha-D-Man-(1->6)]-alpha-D-Man-(1->6)]-beta-D-Man-(1->4)-beta-D-GlcNAc-(1->4)-alpha-D-GlcNAc-diphospho-di-trans,poly-cis-dolichol + a di-trans,poly-cis-dolichyl phosphate + H(+) [RHEA:29535]
Member: dolichyl-P-Glc:Glc1Man9GlcNAc2-PP-dolichol alpha-1,3-glucosyltransferase (EC 2.4.1.265). Genes: M404DRAFT_993824 (A0A0C3JUQ9)
  an alpha-D-Glc-(1->3)-alpha-D-Man-(1->2)-alpha-D-Man-(1->2)-alpha-D-Man-(1->3)-[alpha-D-Man-(1->2)-alpha-D-Man-(1->3)-[alpha-D-Man-(1->2)-alpha-D-Man-(1->6)]-alpha-D-Man-(1->6)]-beta-D-Man-(1->4)-beta-D-GlcNAc-(1->4)-alpha-D-GlcNAc-diphospho-di-trans,poly-cis-dolichol + a di-trans,poly-cis-dolichyl beta-D-glucosyl phosphate = an alpha-D-Glc-(1->3)-alpha-D-Glc-(1->3)-alpha-D-Man-(1->2)-alpha-D-Man-(1->2)-alpha-D-Man-(1->3)-[alpha-D-Man-(1->2)-alpha-D-Man-(1->3)-[alpha-D-Man-(1->2)-alpha-D-Man-(1->6)]-alpha-D-Man-(1->6)]-beta-D-Man-(1->4)-beta-D-GlcNAc-(1->4)-alpha-D-GlcNAc-diphospho-di-trans,poly-cis-dolichol + a di-trans,poly-cis-dolichyl phosphate + H(+) [RHEA:31307]
Member: dolichyl-phosphate-mannose--protein mannosyltransferase (EC 2.4.1.109). Genes: M404DRAFT_155080 (A0A0C3NVU9), M404DRAFT_19830 (A0A0C3PSB4)
  a di-trans,poly-cis-dolichyl beta-D-mannosyl phosphate + L-threonyl-[protein] = 3-O-(alpha-D-mannosyl)-L-threonyl-[protein] + a di-trans,poly-cis-dolichyl phosphate + H(+) [RHEA:53396]
  a di-trans,poly-cis-dolichyl beta-D-mannosyl phosphate + L-seryl-[protein] = 3-O-(alpha-D-mannosyl)-L-seryl-[protein] + a di-trans,poly-cis-dolichyl phosphate + H(+) [RHEA:17377]
Other members. Genes: M404DRAFT_1007268 (A0A0C3IF36), M404DRAFT_134448 (A0A0C3JHK1), M404DRAFT_566855 (A0A0C3JVW8), M404DRAFT_960367 (A0A0C3KTT3), M404DRAFT_574492 (A0A0C3KV66), M404DRAFT_171682 (A0A0C3NB96), M404DRAFT_153406 (A0A0C3NGJ0), M404DRAFT_41401 (A0A0C3NGN3), M404DRAFT_154638 (A0A0C3NWB6), M404DRAFT_995188 (A0A0C3PAP1), M404DRAFT_992350 (A0A0C3PY80), M404DRAFT_992616 (A0A0C3PYN8)
